# RNA biosynthesis > RNA polymerase II-dependent transcription > transcription co-activation > TFIId complex > TATA-box-binding component

Organism: Capsicum annuum
Source: MapMan bin assignment (PLAZA 5.0)

Genes assigned to this bin (2):
- CAN.G245.1
- CAN.G282.67

Identifier: 15.3.4.2.1
Parent bin: RNA biosynthesis > RNA polymerase II-dependent transcription > transcription co-activation > TFIId complex
